Organism: Streptomyces xinghaiensis. Proteins placed by automatic annotation (unreviewed entries).

Sub-pathway: L-leucine from 3-methyl-2-oxobutanoate
Step 1 of 4: 2-isopropylmalate synthase (EC 2.3.3.13). Genes: leuA (SFRA_000790, A0A3R7G162), leuA (SFRA_011630, A0A3S5ILC1)
  3-methyl-2-oxobutanoate + acetyl-CoA + H2O = (2S)-2-isopropylmalate + CoA + H(+) [RHEA:21524]
Step 2 of 4: 3-isopropylmalate dehydratase (EC 4.2.1.33). Genes: leuD (SFRA_006335, A0A3M8FB14), leuC (SFRA_006330, A0A3R7HLE1)
  (2R,3S)-3-isopropylmalate = (2S)-2-isopropylmalate [RHEA:32287]
Step 3 of 4: 3-isopropylmalate dehydrogenase (EC 1.1.1.85). Genes: leuB (SFRA_006215, A0A3R7FJ22)
  (2R,3S)-3-isopropylmalate + NAD(+) = 4-methyl-2-oxopentanoate + CO2 + NADH [RHEA:32271]
Step 4 of 4: branched-chain-amino-acid transaminase (EC 2.6.1.42). Genes: SFRA_006220 (A0A3M8FB65)
  L-leucine + 2-oxoglutarate = 4-methyl-2-oxopentanoate + L-glutamate [RHEA:18321]
  L-isoleucine + 2-oxoglutarate = (S)-3-methyl-2-oxopentanoate + L-glutamate [RHEA:24801]
  L-valine + 2-oxoglutarate = 3-methyl-2-oxobutanoate + L-glutamate [RHEA:24813]

Pathway: L-leucine biosynthesis (amino-acid biosynthesis) in Streptomyces xinghaiensis.
